LPS core biosynthesis in Winogradskyella psychrotolerans RS-3

Class: Bacterial outer membrane biogenesis. Proteins placed by automatic annotation (unreviewed entries).

Member: lipid IVA 3-deoxy-D-manno-octulosonic acid transferase (EC 2.4.99.12). Genes: ADIWIN_3237 (S7VPC1)
  lipid IVA (E. coli) + CMP-3-deoxy-beta-D-manno-octulosonate = alpha-Kdo-(2->6)-lipid IVA (E. coli) + CMP + H(+) [RHEA:28066]
